MapMan bin: Lipid metabolism > glycerolipid metabolism > phosphatidylethanolamine biosynthesis > mitochondrial phosphatidylserine decarboxylation pathway
Species: Chenopodium quinoa
Database: MapMan bin assignment (MapMan store resource 546)
Identifier: 5.2.4.3
Parent bin: Lipid metabolism > glycerolipid metabolism > phosphatidylethanolamine biosynthesis
Child terms with annotated genes: Lipid metabolism > glycerolipid metabolism > phosphatidylethanolamine biosynthesis > mitochondrial phosphatidylserine decarboxylation pathway > phosphatidylserine-transfer-dependent route (5); Lipid metabolism > glycerolipid metabolism > phosphatidylethanolamine biosynthesis > mitochondrial phosphatidylserine decarboxylation pathway > membrane juxtaposition-dependent route (6); Lipid metabolism > glycerolipid metabolism > phosphatidylethanolamine biosynthesis > mitochondrial phosphatidylserine decarboxylation pathway > phosphatidylserine decarboxylase (2)

Lipid metabolism > glycerolipid metabolism > phosphatidylethanolamine biosynthesis > mitochondrial phosphatidylserine decarboxylation pathway > phosphatidylserine-transfer-dependent route (5):
- aur62000096-ra
- aur62009107-ra
- aur62019269-ra
- aur62020560-ra
- aur62020564-ra

Lipid metabolism > glycerolipid metabolism > phosphatidylethanolamine biosynthesis > mitochondrial phosphatidylserine decarboxylation pathway > membrane juxtaposition-dependent route (6):
- aur62000232-ra
- aur62002041-ra
- aur62003756-ra
- aur62004601-ra
- aur62006578-ra
- aur62023543-ra

Lipid metabolism > glycerolipid metabolism > phosphatidylethanolamine biosynthesis > mitochondrial phosphatidylserine decarboxylation pathway > phosphatidylserine decarboxylase (2):
aur62007103-ra, aur62019966-ra
